NECTIN3: predicted functional interactions
Reactome functional interaction network. Organism: Homo sapiens.

- NECTIN3 has a predicted functional interaction (classifier score) with PARD3 (0.91).